Selenocompound metabolism in Ogataea polymorpha
Subsystem of MERGEMODELS (hanpo-GEM), a genome-scale metabolic model of Ogataea polymorpha. It holds 11 reactions and 10 genes.

- ATP + L-methionine + tRNA(Met) → AMP + diphosphate + Met-tRNA(Met) in the mitochondrion. methionyl-tRNA synthetase (EC 6.1.1.10), encoded by Hanpo2_100743. Included by getModelFromHomology
- ATP + H+ + sulphate → 5'-adenylyl sulfate + diphosphate in the cytoplasm. sulfate adenylyltransferase (EC 2.7.7.4), encoded by Hanpo2_16498. Included by getModelFromHomology
- H+ + NADPH + TRX1 disulphide → NADP(+) + TRX1 in the cytoplasm. thioredoxin reductase (NADPH) (EC 1.8.1.9), encoded by (Hanpo2_9853 and Hanpo2_15714) or (Hanpo2_9853 and Hanpo2_47747) or Hanpo2_9853. Included by getModelFromHomology
- H+ + NADPH + TRX1 disulphide → NADP(+) + TRX1 in the mitochondrion. thioredoxin reductase (NADPH) (EC 1.8.1.7, 1.8.1.9), encoded by (Hanpo2_47747 and Hanpo2_9853) or (Hanpo2_47747 and Hanpo2_15533). Included by getModelFromHomology
- 5-methyltetrahydropteroyltri-L-glutamic acid + L-homocysteine → L-methionine + tetrahydropteroyltri-L-glutamic acid in the cytoplasm. 5-methyltetrahydropteroyltriglutamate-homocysteine S-methyltransferase (EC 2.1.1.14), encoded by Hanpo2_17032. Included by getModelFromHomology
- ATP + L-methionine + tRNA(Met) → AMP + diphosphate + Met-tRNA(Met) in the cytoplasm. methionyl-tRNA synthetase (EC 6.1.1.10), encoded by Hanpo2_84152. Included by getModelFromHomology
- H2O + L-cystathionine → ammonium + L-homocysteine + pyruvate in the cytoplasm. cystathionine b-lyase (EC 4.4.1.8), encoded by Hanpo2_47169. Included by getModelFromHomology
- 5-methyltetrahydrofolate + L-homocysteine → H+ + L-methionine + THF in the cytoplasm. methionine synthase (EC 2.1.1.14), encoded by Hanpo2_17032. Included by getModelFromHomology
- H2O + L-cystathionine → 2-oxobutanoate + ammonium + L-cysteine in the cytoplasm. cystathionine g-lyase (EC 4.4.1.1), encoded by Hanpo2_47169. Included by getModelFromHomology
- L-cysteine + O-acetyl-L-homoserine → acetate + H+ + L-cystathionine in the cytoplasm. cystathionine gamma-synthase (EC 2.5.1.48), encoded by Hanpo2_15783. Included by getModelFromHomology
- L-cysteine + O-succinyl-L-homoserine ⇌ H+ + L-cystathionine + succinate in the cytoplasm. O-succinylhomoserine lyase (L-cysteine) (EC 4.4.1.1), encoded by Hanpo2_15783 or Hanpo2_15783 or Hanpo2_47169. Included by getModelFromHomology